# Protein homeostasis > ubiquitin-proteasome system > ubiquitin-fold protein conjugation > ubiquitin conjugation (ubiquitylation) > ubiquitin-ligase E3 activities > RING-domain E3 ligase activities > RING-H2-class ligase activities > CTL-subclass ligase

Organism: Schrenkiella parvula
Source: MapMan bin assignment (PLAZA 5.0)

Genes assigned to this bin (16):
- Sp1g16030
- Sp1g33980
- Sp1g39770
- Sp2g07690
- Sp2g22580
- Sp3g13270
- Sp3g17930
- Sp3g28780
- Sp4g19460
- Sp5g14600
- Sp5g28950
- Sp6g14370
- Sp6g14380
- Sp6g32800
- Sp7g29310
- Sp7g31770

Identifier: 19.2.2.1.4.3.3.3
Parent bin: Protein homeostasis > ubiquitin-proteasome system > ubiquitin-fold protein conjugation > ubiquitin conjugation (ubiquitylation) > ubiquitin-ligase E3 activities > RING-domain E3 ligase activities > RING-H2-class ligase activities
